MapMan bin: Secondary metabolism > terpenoids > mevalonate pathway > mevalonate diphosphate decarboxylase
Species: Brassica napus
Database: MapMan bin assignment (PLAZA 5.0)
Identifier: 9.1.1.6
Parent bin: Secondary metabolism > terpenoids > mevalonate pathway

Genes assigned to this bin (4):
- A04p05510
- A09p47250
- C04p38200
- C08p29490
